Propanoate metabolism in unclassified Ruminococcaceae (metagenomic species pangenome msp_0291)
Subsystem of Gut microbiome atlas model msp_0291, a genome-scale metabolic model of unclassified Ruminococcaceae (metagenomic species pangenome msp_0291). It holds 10 reactions.
The model file names no subsystems; reactions are grouped by the subsystem or pathway that their identifiers have in BiGG, VMH, KEGG or MetaCyc, so a group may be only a fragment of its pathway.

1. (2S,3R)-3-Hydroxybutane-1,2,3-tricarboxylate pyruvate-lyase (rxn00289), EC 4.1.3.30
   Methylisocitrate → Pyruvate + Succinate  (cytosol)

2. Propinol adenylate:CoA ligase (AMP-forming) (rxn00675), EC 6.2.1.1, 6.2.1.17
   CoA + Propionyladenylate → AMP + Propionyl-CoA  (cytosol)

3. acetyl-CoA:phosphate acetyltransferase (rxn00670), EC 2.3.1.8
   Phosphate + H+ + Propionyl-CoA ⇌ CoA + Propionyl phosphate  (cytosol)

4. ATP:acetate phosphotransferase (rxn00985), EC 2.7.2.1, 2.7.2.15
   ADP + Propionyl phosphate → ATP + H+ + Propionate  (cytosol)

5. 2-Hydroxybutyrate:NAD+ oxidoreductase (rxn00741), EC 1.1.1.27
   NADH + H+ + 2-Oxobutyrate → NAD + 2-Hydroxybutyrate  (cytosol)

6. Glycerone-phosphate phospho-lyase (rxn00748), EC 4.2.3.3
   Glycerone-phosphate → Phosphate + H+ + 2-Oxopropanal  (cytosol)

7. Propanoate:CoA ligase (AMP-forming) (rxn00986), EC 6.2.1.1, 6.2.1.17
   PPi + Propionyladenylate → ATP + H+ + Propionate  (cytosol)

8. Acetoacetyl-CoA:acetate CoA-transferase (rxn00990), EC 2.8.3.8
   Acetate + Acetoacetyl-CoA ⇌ Acetyl-CoA + Acetoacetate  (cytosol)

9. Propane-1,2-diol:NAD+ oxidoreductase (rxn01615), EC 1.1.1.77
   NADH + H+ + L-Lactaldehyde → NAD + 1,2-Propanediol  (cytosol)

10. Acetyl-CoA:formate C-acetyltransferase (rxn04794), EC 2.3.1.54
   CoA + 2-Oxobutyrate → Formate + Propionyl-CoA  (cytosol)